One subsystem of EMBL GEMs Gulbenkiania indica DSM 17901, a genome-scale metabolic model of Gulbenkiania indica DSM 17901: 27 reactions and 8 genes.
The model file names no subsystems; reactions are grouped by the subsystem or pathway that their identifiers have in BiGG, VMH, KEGG or MetaCyc, so a group may be only a fragment of its pathway.

1. 3,4DHBZt2
   3,4-Dihydroxybenzoate [extracellular space] <-> 3,4-Dihydroxybenzoate [periplasm]
   Genes: WP_055433712.1

2. 4-Hydroxybenzoate transport (extracellular)
   4-Hydroxybenzoate [extracellular space] <-> 4-Hydroxybenzoate [periplasm]
   Genes: WP_054286593.1 or WP_082446345.1

3. Arsenate transporter (extracellular to periplasm)
   Arsenate [extracellular space] <-> Arsenate [periplasm]
   Genes: WP_054286593.1 or WP_082446345.1

4. Cromate transport via diffusion (extracellular to periplasm)
   Chromate [extracellular space] <-> Chromate [periplasm]
   Genes: WP_054286593.1 or WP_082446345.1

5. Deoxyadenosine transport via diffusion (extracellular to periplasm)
   Deoxyadenosine [extracellular space] <-> Deoxyadenosine [periplasm]

6. Deoxycytidine transport via diffusion (extracellular to periplasm)
   Deoxycytidine [extracellular space] <-> Deoxycytidine [periplasm]

7. Fatty acid (dodecanoate) transport via facilitated irreversible diffusion (extracellular to periplasm)
   Dodecanoate (n-C12:0) [extracellular space] -> Dodecanoate (n-C12:0) [periplasm]
   Genes: WP_054286039.1

8. Deoxyuridine transport via diffusion (extracellular to periplasm)
   Deoxyuridine [extracellular space] <-> Deoxyuridine [periplasm]

9. Fe-enterobactin transport via ton system (extracellular)
   Fe-enterobactin [extracellular space] + H+ [periplasm] -> H+ [cytosol] + Fe-enterobactin [periplasm]

10. Ferrioxamine B fe transport via diffusion extracellular to periplasm
   Ferrioxamine-B-fe [extracellular space] <-> Ferrioxamine-B-fe [periplasm]

11. Guanine transport via diffusion (extracellular to periplasm)
   Guanine [extracellular space] <-> Guanine [periplasm]
   Genes: WP_054286593.1 or WP_082446345.1

12. Hexadecanoate transport via facilitated irreversible diffusion (extracellular to periplasm)
   Hexadecanoate (n-C16:0) [extracellular space] -> Hexadecanoate (n-C16:0) [periplasm]
   Genes: WP_054286039.1

13. Hexadecenoate transport via facilitated irreversible diffusion (extracellular to periplasm)
   Hexadecenoate (n-C16:1) [extracellular space] -> Hexadecenoate (n-C16:1) [periplasm]
   Genes: WP_054286039.1

14. 4-hydroxyphenylacetate transport via diffusion (extracellular to periplasm)
   4-Hydroxyphenylacetate [extracellular space] <-> 4-Hydroxyphenylacetate [periplasm]
   Genes: WP_055434053.1

15. Inosine transport via diffusion (extracellular to periplasm)
   Inosine [extracellular space] <-> Inosine [periplasm]

16. KDO(2)-lipid IV A transport via vector (periplasm to extracellular)
   KDO(2)-lipid IV(A) [periplasm] -> KDO(2)-lipid IV(A) [extracellular space]

17. Octadecanoate transport via facilitated irreversible diffusion (extracellular to periplasm)
   Octadecanoate (n-C18:0) [extracellular space] -> Octadecanoate (n-C18:0) [periplasm]
   Genes: WP_054286039.1

18. Octadecenoate (n-C18:1) transport via facilitated irreversible diffusion (extracellular to periplasm)
   Octadecenoate (n-C18:1) [extracellular space] -> Octadecenoate (n-C18:1) [periplasm]
   Genes: WP_054286039.1

19. Oxalate:Formate antiporter (extracellular to periplasm)
   Oxalate [extracellular space] <-> Oxalate [periplasm]
   Genes: WP_054286593.1 or WP_082446345.1

20. Salmochelin S4 Fe III transport via ton system extracellular
   H+ [periplasm] + Salmochelin-S4-Fe-III [extracellular space] -> H+ [cytosol] + Salmochelin-S4-Fe-III [periplasm]

21. Toluene  outer membrane porin transport
   Toluene [extracellular space] <-> Toluene [periplasm]
   Genes: WP_054286593.1 or WP_082446345.1

22. Tetradecanoate transport via facilitated irreversible diffusion (extracellular to periplasm)
   Tetradecanoate (n-C14:0) [extracellular space] -> Tetradecanoate (n-C14:0) [periplasm]
   Genes: WP_054286039.1

23. Tetradecenoate transport via facilitated irreversible diffusion (extracellular to periplasm)
   Tetradecenoate (n-C14:1) [extracellular space] -> Tetradecenoate (n-C14:1) [periplasm]
   Genes: WP_054286039.1

24. Novobiocin transport via diffusion (extracellular to periplasm)
   Novobiocin [extracellular space] <-> Novobiocin [periplasm]
   Genes: none (spontaneous)

25. Novobiocin transport via TolC system
   H+ [periplasm] + Novobiocin [periplasm] -> H+ [cytosol] + Novobiocin [extracellular space]
   Genes: WP_054286968.1 and WP_055434257.1 and WP_055434528.1

26. Rifampin transport via diffusion (extracellular to periplasm)
   Rifampin [extracellular space] <-> Rifampin [periplasm]
   Genes: none (spontaneous)

27. Rifampin transport via TolC system
   H+ [periplasm] + Rifampin [periplasm] -> H+ [cytosol] + Rifampin [extracellular space]
   Genes: WP_054286968.1 and WP_055434257.1 and WP_055434528.1

Genes: WP_055433712.1, WP_054286593.1, WP_082446345.1, WP_054286039.1, WP_055434053.1, WP_054286968.1, WP_055434257.1, WP_055434528.1

Subsystem: Transport, Outer Membrane